A KEGG organism pathway
Organism: Gardnerella vaginalis HMP9231 (Prokaryotes > Bacteria > Actinomycetota > Gardnerella)
Genes are placed on KEGG's reference pathway by orthology. The organism may not use every step.

Reactions
  trans-3-Chloro-2-propene-1-ol => trans-3-Chloroallyl aldehyde. trans-3-Chloro-2-propene-1-ol + NAD+ <=> trans-3-Chloroallyl aldehyde + NADH + H+ (R05233, EC 1.1.1.1). Catalysed by acetaldehyde dehydrogenase / alcohol dehydrogenase: HMPREF9231_0240; alcohol dehydrogenase, propanol-preferring: HMPREF9231_0731.
  cis-3-Chloro-2-propene-1-ol => cis-3-Chloroallyl aldehyde. cis-3-Chloro-2-propene-1-ol + NAD+ <=> cis-3-Chloroallyl aldehyde + NADH + H+ (R05234, EC 1.1.1.1). Catalysed by acetaldehyde dehydrogenase / alcohol dehydrogenase: HMPREF9231_0240; alcohol dehydrogenase, propanol-preferring: HMPREF9231_0731.

The pathway described above: Chloroalkane and chloroalkene degradation - Gardnerella vaginalis HMP9231
KEGG pathway gvh00625
Class: Metabolism > Xenobiotics biodegradation and metabolism
